Organism: Coraliomargarita akajimensis DSM 45221. Proteins placed by automatic annotation (unreviewed entries).

Sub-pathway: formate from pyruvate
Step 1 of 1: formate C-acetyltransferase (EC 2.3.1.54). Genes: Caka_2091 (D5ELH3)
  formate + acetyl-CoA = pyruvate + CoA [RHEA:11844]

Pathway: pyruvate fermentation (fermentation) in Coraliomargarita akajimensis DSM 45221.
